Oxidative phosphorylation in Hanseniaspora osmophila

Class: Energy metabolism. Proteins placed by automatic annotation (unreviewed entries).

Other members. Genes: AWRI3579_g3870 (A0A1E5R1Q0), AWRI3579_g2820 (A0A1E5RAA4), AWRI3579_g1267 (A0A1E5RHD8)
